# Tyrosine metabolism - Lolium perenne (perennial ryegrass)
KEGG pathway lper00350
Organism: Lolium perenne (perennial ryegrass) (Eukaryotes > Plants > Monocots > Grass family)
Derived from the reference map by orthology, which does not show that the pathway is active here.
Class: Metabolism > Amino acid metabolism

Tyrosine degradation, tyrosine => homogentisate (module M00044, complete in this genome):
Step 1: L-Tyrosine <=> 3-(4-Hydroxyphenyl)pyruvate. L-Tyrosine + 2-Oxoglutarate <=> 3-(4-Hydroxyphenyl)pyruvate + L-Glutamate (R00734, EC 2.6.1.1, 2.6.1.5, 2.6.1.9). Catalysed by aspartate aminotransferase, chloroplastic: 127305154; tyrosine aminotransferase: 127295420, 127305733, 127313798, 127317529; histidinol-phosphate aminotransferase: 127306471; aspartate aminotransferase, cytoplasmic: 127343967; aspartate aminotransferase, mitochondrial: 127314098, 127321011; bifunctional aspartate aminotransferase and glutamate/aspartate-prephenate aminotransferase: 127323909.
Step 2: 3-(4-Hydroxyphenyl)pyruvate => Homogentisate. 3-(4-Hydroxyphenyl)pyruvate + Oxygen <=> Homogentisate + CO2 (R02521, EC 1.13.11.27). Catalysed by 4-hydroxyphenylpyruvate dioxygenase: 127307931, 127313009, 127329309, 127329523, 127337121.
Step 3: Homogentisate => 4-Maleylacetoacetate. Homogentisate + Oxygen <=> 4-Maleylacetoacetate (R02519, EC 1.13.11.5). Catalysed by homogentisate 1,2-dioxygenase: 127311719.
Step 4: 4-Maleylacetoacetate <=> 4-Fumarylacetoacetate (R03181, EC 5.2.1.2). Catalysed by maleylacetoacetate isomerase: 127299555, 127299557, 127299559, 127334448.
Step 5: 4-Fumarylacetoacetate => Acetoacetate + Fumarate. Acetoacetate + Fumarate <=> 4-Fumarylacetoacetate + H2O (R01364, EC 3.7.1.2). Catalysed by fumarylacetoacetase: 127307591.

Further reactions:
  3,4-Dihydroxy-L-phenylalanine => Dopamine. 3,4-Dihydroxy-L-phenylalanine <=> Dopamine + CO2 (R02080, EC 4.1.1.28). Catalysed by aromatic-L-amino-acid/L-tryptophan decarboxylase: 127307779, 127314475, 127314479, 127314480, 127314481, 127320993, 127333114, 127333506.
  L-Tyrosine => 3,4-Dihydroxy-L-phenylalanine. Oxygen + 2 L-Tyrosine <=> 2 3,4-Dihydroxy-L-phenylalanine (R00031, EC 1.10.3.1). Catalysed by polyphenol oxidase: 127314616, 127314617, 127326257, 127330642, 127330858, 127337076.
  3,4-Dihydroxy-L-phenylalanine => Dopaquinone. Oxygen + 2 3,4-Dihydroxy-L-phenylalanine <=> 2 Dopaquinone + 2 H2O (R00045, EC 1.10.3.1). Catalysed by polyphenol oxidase: 127314616, 127314617, 127326257, 127330642, 127330858, 127337076.
  L-Tyrosine => Tyramine. L-Tyrosine <=> Tyramine + CO2 (R00736, EC 4.1.1.28). Catalysed by aromatic-L-amino-acid/L-tryptophan decarboxylase: 127307779, 127314475, 127314479, 127314480, 127314481, 127320993, 127333114, 127333506.
  Tyramine => 4-Hydroxyphenylacetaldehyde. Tyramine + H2O + Oxygen <=> 4-Hydroxyphenylacetaldehyde + Ammonia + Hydrogen peroxide (R02382, EC 1.4.3.21). Catalysed by primary-amine oxidase: 127307342, 127315802, 127328655, 127331295, 127332969, 127335249.
  3-Fumarylpyruvate => Pyruvate + Fumarate. 3-Fumarylpyruvate + H2O <=> Fumarate + Pyruvate (R01085, EC 3.7.1.5). Catalysed by acylpyruvate hydrolase: 127291967, 127293848.
  L-Tyrosine => Dopaquinone. 3,4-Dihydroxy-L-phenylalanine + L-Tyrosine + Oxygen <=> Dopaquinone + 3,4-Dihydroxy-L-phenylalanine + H2O (R02078, EC 1.10.3.1). Catalysed by polyphenol oxidase: 127314616, 127314617, 127326257, 127330642, 127330858, 127337076.
  3-(4-Hydroxyphenyl)pyruvate <=> 2-Hydroxy-3-(4-hydroxyphenyl)propenoate (R03342, EC 5.3.2.1). Catalysed by phenylpyruvate tautomerase: 127300116, 127312483.
  Dopamine => 3,4-Dihydroxyphenylacetaldehyde. Dopamine + H2O + Oxygen <=> 3,4-Dihydroxyphenylacetaldehyde + Ammonia + Hydrogen peroxide (R04300, EC 1.4.3.21). Catalysed by primary-amine oxidase: 127307342, 127315802, 127328655, 127331295, 127332969, 127335249.
  3,4-Dihydroxyphenylethyleneglycol <=> 3,4-Dihydroxymandelaldehyde. 3,4-Dihydroxyphenylethyleneglycol + NAD+ <=> 3,4-Dihydroxymandelaldehyde + NADH + H+ (R04880, EC 1.1.1.1). Catalysed by alcohol dehydrogenase: 127306969, 127345651; S-(hydroxymethyl)glutathione dehydrogenase / alcohol dehydrogenase: 127297044, 127297048, 127305373, 127332601, 127332602; alcohol dehydrogenase class-P: 127306969, 127345651, 127294100, 127294101, 127294103, 127294104, 127294105, 127326240, 127331230, 127331235.

Modules complete in this genome:
  Tyrosine degradation, tyrosine => homogentisate (M00044)
